A KEGG organism pathway
Organism: Sciurus carolinensis (gray squirrel) (Eukaryotes > Animals > Mammals > Rodents)
Derived from the reference map by orthology, which does not show that the pathway is active here.

Reaction sequence 1:
(1) L-Tryptophan => L-Formylkynurenine. L-Tryptophan + Oxygen <=> L-Formylkynurenine (R00678, EC 1.13.11.11, 1.13.11.52). Catalysed by tryptophan 2,3-dioxygenase: Tdo2 (124994055); indoleamine 2,3-dioxygenase: Ido1 (124983204), Ido2 (124983972).
(2) L-Formylkynurenine => L-Kynurenine. L-Formylkynurenine + H2O <=> Formate + L-Kynurenine (R01959, EC 3.5.1.9). Catalysed by arylformamidase: Afmid (124979893).
(3) L-Kynurenine => 3-Hydroxy-L-kynurenine. L-Kynurenine + Oxygen + NADPH + H+ <=> 3-Hydroxy-L-kynurenine + NADP+ + H2O (R01960, EC 1.14.13.9). Catalysed by kynurenine 3-monooxygenase: Kmo (124961717).
(4) 3-Hydroxy-L-kynurenine => 3-Hydroxyanthranilate. 3-Hydroxy-L-kynurenine + H2O <=> 3-Hydroxyanthranilate + L-Alanine (R02668, EC 3.7.1.3). Catalysed by kynureninase: Kynu (124980001).
(5) 3-Hydroxyanthranilate => 2-Amino-3-carboxymuconate semialdehyde. 3-Hydroxyanthranilate + Oxygen <=> 2-Amino-3-carboxymuconate semialdehyde (R02665, EC 1.13.11.6). Catalysed by 3-hydroxyanthranilate 3,4-dioxygenase: Haao (124963705).
(6) 2-Amino-3-carboxymuconate semialdehyde => 2-Aminomuconate semialdehyde. 2-Amino-3-carboxymuconate semialdehyde <=> 2-Aminomuconate semialdehyde + CO2 (R04323, EC 4.1.1.45). Catalysed by aminocarboxymuconate-semialdehyde decarboxylase: Acmsd (124980968).
(7) 2-Aminomuconate semialdehyde => 2-Aminomuconate. 2-Aminomuconate semialdehyde + NAD+ + H2O <=> 2-Aminomuconate + H+ + NADH (R03889, EC 1.2.1.32). Catalysed by aminomuconate-semialdehyde dehydrogenase: Aldh8a1 (124989768).

Reaction sequence 2:
(1) L-Tryptophan => 5-Hydroxy-L-tryptophan. Tetrahydrobiopterin + L-Tryptophan + Oxygen <=> 5-Hydroxy-L-tryptophan + Dihydrobiopterin + H2O (R01814, EC 1.14.16.4). Catalysed by tryptophan 5-monooxygenase: Tph1 (124960036), Tph2 (124983401).
(2) 5-Hydroxy-L-tryptophan => Serotonin. 5-Hydroxy-L-tryptophan <=> Serotonin + CO2 (R02701, EC 4.1.1.28). Catalysed by aromatic-L-amino-acid/L-tryptophan decarboxylase: Ddc (124990854).
(3) Serotonin => N-Acetylserotonin. Acetyl-CoA + Serotonin <=> CoA + N-Acetylserotonin (R02911, EC 2.3.1.87). Catalysed by arylalkylamine N-acetyltransferase: Aanat (124981032).
(4) N-Acetylserotonin => Melatonin. S-Adenosyl-L-methionine + N-Acetylserotonin <=> S-Adenosyl-L-homocysteine + Melatonin (R03130, EC 2.1.1.4). Catalysed by acetylserotonin O-methyltransferase: Asmt (124972173).

Further reactions:
- L-Tryptophan => Tryptamine. L-Tryptophan <=> Tryptamine + CO2 (R00685, EC 4.1.1.105, 4.1.1.28). Catalysed by aromatic-L-amino-acid/L-tryptophan decarboxylase: Ddc.
- 3-Hydroxyanthranilate => Cinnavalininate. 2 3-Hydroxyanthranilate + 4 Oxygen <=> Cinnavalininate + 2 Superoxide + 2 Hydrogen peroxide + 2 H+ (R02670, EC 1.11.1.6). Catalysed by catalase: Cat (124959884).
- Indole-3-acetaldehyde => Indole-3-acetate. Indole-3-acetaldehyde + NAD+ + H2O <=> Indole-3-acetate + NADH + H+ (R02678, EC 1.2.1.3). Catalysed by aldehyde dehydrogenase (NAD+): Aldh1b1 (124964431), Aldh3a2 (124979617), Aldh2 (124990710); aldehyde dehydrogenase family 9 member A1: Aldh9a1 (124962313); aldehyde dehydrogenase family 7 member A1: Aldh7a1 (124986798).
- L-Tryptophan => Indolepyruvate. L-Tryptophan + H2O + Oxygen <=> Indolepyruvate + Ammonia + Hydrogen peroxide (R00677, EC 1.4.3.2). Catalysed by L-amino-acid oxidase: 124964052, Il4i1 (124967124), 124986519.
- L-Formylkynurenine => Formylanthranilate. L-Formylkynurenine + H2O <=> Formylanthranilate + L-Alanine (R03936, EC 3.7.1.3). Catalysed by kynureninase: Kynu.
- Formylanthranilate => Anthranilate. Formylanthranilate + H2O <=> Formate + Anthranilate (R00988, EC 3.5.1.9). Catalysed by arylformamidase: Afmid.
- L-Kynurenine => Anthranilate. L-Kynurenine + H2O <=> Anthranilate + L-Alanine (R00987, EC 3.7.1.3). Catalysed by kynureninase: Kynu.
- L-Kynurenine => 4-(2-Aminophenyl)-2,4-dioxobutanoate. L-Kynurenine + 2-Oxoglutarate <=> 4-(2-Aminophenyl)-2,4-dioxobutanoate + L-Glutamate (R01956, EC 2.6.1.7). Catalysed by kynurenine---oxoglutarate transaminase / cysteine-S-conjugate beta-lyase / glutamine---phenylpyruvate transaminase: Kyat1 (124964355), Kyat3 (124977489); kynurenine/2-aminoadipate aminotransferase: Aadat (124983935).
- 3-Hydroxy-L-kynurenine => 4-(2-Amino-3-hydroxyphenyl)-2,4-dioxobutanoate. 3-Hydroxy-L-kynurenine + 2-Oxoglutarate <=> 4-(2-Amino-3-hydroxyphenyl)-2,4-dioxobutanoate + L-Glutamate (R04171, EC 2.6.1.7). Catalysed by kynurenine---oxoglutarate transaminase / cysteine-S-conjugate beta-lyase / glutamine---phenylpyruvate transaminase: Kyat1, Kyat3; kynurenine/2-aminoadipate aminotransferase: Aadat.
- 3-Hydroxykynurenamine => 4,8-Dihydroxyquinoline. 3-Hydroxykynurenamine + Oxygen <=> 4,8-Dihydroxyquinoline + Ammonia + Hydrogen peroxide (R04907, EC 1.4.3.4). Catalysed by monoamine oxidase: Maob (124971911), Maoa (124972466).
- 2-Oxoadipate => Glutaryl-CoA. 2-Oxoadipate + CoA + NAD+ <=> Glutaryl-CoA + CO2 + NADH + H+ (R01933, EC 1.2.1.-). Catalysed by dihydrolipoyl dehydrogenase: Dld (124990134); 2-oxoglutarate dehydrogenase E2 component (dihydrolipoamide succinyltransferase): Dlst (124972530); 2-oxoadipate dehydrogenase E1 component: Dhtkd1 (124962316).
- Glutaryl-CoA => Crotonoyl-CoA. Glutaryl-CoA + Electron-transferring flavoprotein <=> Crotonoyl-CoA + Reduced electron-transferring flavoprotein + CO2 (R02488, EC 1.3.8.6). Catalysed by glutaryl-CoA dehydrogenase: Gcdh (124969169).
- Crotonoyl-CoA => (S)-3-Hydroxybutanoyl-CoA. (S)-3-Hydroxybutanoyl-CoA <=> Crotonoyl-CoA + H2O (R03026, EC 4.2.1.17). Catalysed by enoyl-CoA hydratase: Echs1 (124974928); enoyl-CoA hydratase / 3-hydroxyacyl-CoA dehydrogenase / 3,2-trans-enoyl-CoA isomerase: Ehhadh (124992302), 124993621; enoyl-CoA hydratase / long-chain 3-hydroxyacyl-CoA dehydrogenase: Hadha (124963689).
- (S)-3-Hydroxybutanoyl-CoA => Acetoacetyl-CoA. (S)-3-Hydroxybutanoyl-CoA + NAD+ <=> Acetoacetyl-CoA + NADH + H+ (R01975, EC 1.1.1.35). Catalysed by 3-hydroxyacyl-CoA dehydrogenase: Hadh (124995019); enoyl-CoA hydratase / 3-hydroxyacyl-CoA dehydrogenase / 3,2-trans-enoyl-CoA isomerase: Ehhadh, 124993621.
- Acetoacetyl-CoA => Acetyl-CoA. 2 Acetyl-CoA <=> CoA + Acetoacetyl-CoA (R00238, EC 2.3.1.9). Catalysed by acetyl-CoA C-acetyltransferase: Acat1 (124960419), Acat2 (124988923).
- 5-Hydroxy-L-tryptophan => 5-Hydroxy-N-formylkynurenine. 5-Hydroxy-L-tryptophan + Oxygen <=> 5-Hydroxy-N-formylkynurenine (R02702, EC 1.13.11.52). Catalysed by indoleamine 2,3-dioxygenase: Ido1, Ido2.
- 5-Hydroxy-N-formylkynurenine => 5-Hydroxykynurenine. 5-Hydroxy-N-formylkynurenine + H2O <=> 5-Hydroxykynurenine + Formate (R04911, EC 3.5.1.9). Catalysed by arylformamidase: Afmid.
- 5-Hydroxykynurenine => 5-Hydroxykynurenamine. 5-Hydroxykynurenamine + CO2 <=> 5-Hydroxykynurenine (R04909, EC 4.1.1.28). Catalysed by aromatic-L-amino-acid/L-tryptophan decarboxylase: Ddc.
- 5-Hydroxykynurenamine => 4,6-Dihydroxyquinoline. 5-Hydroxykynurenamine + H2O + Oxygen <=> 4,6-Dihydroxyquinoline + Ammonia + Hydrogen peroxide + H2O (R04908, EC 1.4.3.4). Catalysed by monoamine oxidase: Maob, Maoa.
- Serotonin => 5-Hydroxyindoleacetaldehyde. Serotonin + H2O + Oxygen <=> 5-Hydroxyindoleacetaldehyde + Ammonia + Hydrogen peroxide (R02908, EC 1.4.3.4). Catalysed by monoamine oxidase: Maob, Maoa.
- 5-Hydroxyindoleacetaldehyde => 5-Hydroxyindoleacetate. 5-Hydroxyindoleacetaldehyde + NAD+ + H2O <=> 5-Hydroxyindoleacetate + H+ + NADH (R04903, EC 1.2.1.3). Catalysed by aldehyde dehydrogenase (NAD+): Aldh1b1, Aldh3a2, Aldh2; aldehyde dehydrogenase family 9 member A1: Aldh9a1; aldehyde dehydrogenase family 7 member A1: Aldh7a1.
- 5-Hydroxyindoleacetate => 5-Methoxyindoleacetate. S-Adenosyl-L-methionine + 5-Hydroxyindoleacetate <=> S-Adenosyl-L-homocysteine + 5-Methoxyindoleacetate (R04905, EC 2.1.1.4). Catalysed by acetylserotonin O-methyltransferase: Asmt.
- 5-Hydroxyindoleacetaldehyde => 5-Hydroxyindoleacetate. 5-Hydroxyindoleacetaldehyde + Oxygen + H2O <=> 5-Hydroxyindoleacetate + Hydrogen peroxide (R04904, EC 1.2.3.1). Catalysed by aldehyde oxidase: 124979845, 124980255, Aox1 (124980836).
- Serotonin => Formyl-5-hydroxykynurenamine. Serotonin + Oxygen <=> Formyl-5-hydroxykynurenamine (R02909, EC 1.13.11.52). Catalysed by indoleamine 2,3-dioxygenase: Ido1, Ido2.
- Serotonin => N-Methylserotonin. S-Adenosyl-L-methionine + Serotonin <=> S-Adenosyl-L-homocysteine + N-Methylserotonin (R02910, EC 2.1.1.49). Catalysed by methyltransferase: Inmt (124991696).
- Melatonin => Formyl-N-acetyl-5-methoxykynurenamine. Melatonin + Oxygen <=> Formyl-N-acetyl-5-methoxykynurenamine (R03628, EC 1.13.11.52). Catalysed by indoleamine 2,3-dioxygenase: Ido1, Ido2.
- Melatonin => 6-Hydroxymelatonin. Melatonin + [Reduced NADPH---hemoprotein reductase] + Oxygen <=> 6-Hydroxymelatonin + [Oxidized NADPH---hemoprotein reductase] + H2O (R03629, EC 1.14.14.1). Catalysed by cytochrome P450 family 1 subfamily A1: 124977051; cytochrome P450 family 1 subfamily A2: 124977052; cytochrome P450 family 1 subfamily B1: 124962692.
- Tryptamine => Indole-3-acetaldehyde. Tryptamine + H2O + Oxygen <=> Indole-3-acetaldehyde + Ammonia + Hydrogen peroxide (R02173, EC 1.4.3.22, 1.4.3.4). Catalysed by monoamine oxidase: Maob, Maoa; diamine oxidase: Aoc1 (124991550).
- Tryptamine => N-Methyltryptamine. S-Adenosyl-L-methionine + Tryptamine <=> S-Adenosyl-L-homocysteine + N-Methyltryptamine (R02174, EC 2.1.1.49). Catalysed by methyltransferase: Inmt.

The pathway described above: Tryptophan metabolism - Sciurus carolinensis (gray squirrel)
KEGG pathway ncar00380
Class: Metabolism > Amino acid metabolism

Modules complete in this genome:
- Melatonin biosynthesis, animals, tryptophan => serotonin => melatonin (M00037)
- Tryptophan metabolism, tryptophan => kynurenine => 2-aminomuconate (M00038)
- NAD biosynthesis, tryptophan => quinolinate => NAD (M00912)
